# Solute transport > carrier-mediated transport > maltose transporter (MEX)

Organism: Secale cereale
Source: MapMan bin assignment (PLAZA 5.0)

Genes assigned to this bin (1):
- GWHGASIY010619

Identifier: 24.2.14
Parent bin: Solute transport > carrier-mediated transport
